Rhodotorula sp. strain JG-1b (RamanLab/Metabolic-Modelling-of-the-ISS-Microbiome): Cysteine and methionine metabolism
Organism: Rhodotorula sp.
8 reactions and 7 genes.
The model file names no subsystems; reactions are grouped by the subsystem or pathway that their identifiers have in BiGG, VMH, KEGG or MetaCyc, so a group may be only a fragment of its pathway.

- S-Adenosyl-homocysteine + H2O → Adenosine + Homocysteine in the cytosol. adenosylhomocysteinase (EC 3.3.1.1), encoded by RHOSPDRAFT_33388.
- 5-Methyltetrahydrofolate + Homocysteine → H+ + L-Methionine + Tetrahydrofolate in the cytosol. methionine synthase (EC 2.1.1.13), encoded by RHOSPDRAFT_29641.
- ATP + H2O + L-Methionine → S-Adenosyl-L-methionine + Phosphate + PPi in the cytosol. methionine adenosyltransferase (EC 2.5.1.6), encoded by RHOSPDRAFT_36755.
- S-Adenosyl-L-methionine + H+ → S-Adenosylmethioninamine + CO2 in the cytosol. adenosylmethionine decarboxylase (EC 4.1.1.50), encoded by RHOSPDRAFT_28855.
- Homocysteine + 5-Methyltetrahydropteroyltri-L-glutamate → Tetrahydropteroyltri-L-glutamate + L-Methionine in the cytosol. 5 methyltetrahydropteroyltriglutamate homocysteine S methyltransferase (EC 2.1.1.14), encoded by RHOSPDRAFT_29641.
- Acetyl-CoA + L-Homoserine ⇌ O-Acetyl-L-homoserine + CoA in the cytosol. homoserine O trans acetylase (EC 2.3.1.31), encoded by RHOSPDRAFT_9375.
- O-Acetyl-L-homoserine + L-Cysteine → Acetate + Cystathionine + H+ in the cytosol. metb1 (EC 2.5.1.48), encoded by RHOSPDRAFT_7583.
- O-Acetyl-L-serine + H2S → Acetate + L-Cysteine + H+ in the cytosol. cysteine synthase (EC 2.5.1.47, 2.5.1.65), encoded by RHOSPDRAFT_23220.